Organism: Solanum tuberosum
Source: MapMan bin assignment (Mercator4 v7, UniTato)

Genes assigned to this bin (2):
- Soltu.DM.10G002700
- Soltu.DM.07G023740

MapMan bin: Cell wall organisation > hemicellulose > arabinogalactan > biosynthesis > beta-1,3-galactosyltransferase *(B3GALT12/13/14)
Identifier: 21.2.5.1.2
Parent bin: Cell wall organisation > hemicellulose > arabinogalactan > biosynthesis
